Organism: Glaciihabitans INWT7, genome GCF_014217685.1 (Actinomycetota); 4 of 5 orthologous groups of one pathway present.

- XapA, Purine nucleoside phosphorylase (COG0005; EC 2.4.2.1): F1C58_RS02860 (WP_185202519.1, 273 aa), F1C58_RS12735 (WP_185201453.1, 284 aa)
  (1) a purine D-ribonucleoside + phosphate = a purine nucleobase + alpha-D-ribose 1-phosphate. (2) a purine 2'-deoxy-D-ribonucleoside + phosphate = a purine nucleobase + 2-deoxy-alpha-D-ribose 1-phosphate
- Apt, Adenine/guanine phosphoribosyltransferases (COG0503; EC 2.4.2.7): F1C58_RS12320 (WP_185201383.1, 175 aa)
  AMP + diphosphate = 5-phospho-alpha-D-ribose 1-diphosphate + adenine
- HptA, Hypoxanthine-guanine phosphoribosyltransferase (COG0634; EC 2.4.2.8): F1C58_RS14800 (WP_185201810.1, 183 aa)
  IMP + diphosphate = hypoxanthine + 5-phospho-alpha-D-ribose 1-diphosphate
- Hpt1, Hypoxanthine phosphoribosyltransferase (COG2236; EC  2.4.2.8;EC 2.4.2.22): F1C58_RS05165 (WP_185203153.1, 163 aa)
  IMP + diphosphate = hypoxanthine + 5-phospho-alpha-D-ribose 1-diphosphate; XMP + diphosphate = xanthine + 5-phospho-alpha-D-ribose 1-diphosphate
Not found in this genome: DeoD (COG0813)

Pathway or system: Purine salvage.
